Aldosterone synthesis and secretion - Sorex fumeus (smoky shrew)
KEGG pathway sfum04925
Organism: Sorex fumeus (smoky shrew) (Eukaryotes > Animals > Mammals > Eulipotyphla)
The steps and any description are KEGG's general ones. This genome's genes are matched to them by orthology.
Class: Organismal Systems > Endocrine system

Aldosterone is a steroid hormone synthesized in and secreted from the outer layer of the adrenal cortex, the zona glomerulosa. Aldosterone plays an important role in the regulation of systemic blood pressure through the absorption of sodium and water. Angiotensin II (Ang II), potassium (K+) and adrenocorticotropin (ACTH) are the main extracellular stimuli which regulate aldosterone secretion. These physiological agonists all converge on two major intracellular signaling pathways: calcium (Ca2+) mobilization and an increase in cAMP production. The increase in cytosolic calcium levels activates calcium/calmodulin- dependent protein kinases (CaMK), and the increased cAMP levels stimulate the activity of cAMP-dependent protein kinase, or protein kinase A (PKA). The activated CaMK, and possibly PKA, activates transcription factors (NURR1 and NGF1B, CREB) to induce StAR and CYP11B2 expression, the early and late rate- limiting steps in aldosterone biosynthesis, respectively, thereby stimulating aldosterone secretion.

Interactions and regulation (reference wiring, genes placed by orthology):
* Key: -> activation, -| inhibition, => induced expression, =| repressed expression, --- binding, -+- dissociation, ..> indirect effect, -/- lost interaction, ... state change.
* AGT -> AGTR1
* AGTR1 -> GNA11/130027969 [GNAQ]
* GNA11/130027969 [GNAQ] -> PLCB1 group (PLCB1, PLCB4, PLCB3, PLCB2)
* PLCB1 group -> D-myo-Inositol 1,4,5-trisphosphate; Diacylglycerol
* PLCB1 group -| KCNK3/KCNK9 (indirect effect)
* D-myo-Inositol 1,4,5-trisphosphate -> ITPR1/ITPR2/ITPR3
* Diacylglycerol -> PRKCA group (PRKCA, PRKCB, PRKCG, PRKCE)
* PRKCA group ..> PRKD3/PRKD1/PRKD2 (phosphorylation)
* PRKD3/PRKD1/PRKD2 -> the complex of ATF1 + CREB1 group (CREB1, ATF2, ATF4, CREB3, CREB3L3, CREB3L4, CREB3L2, CREB3L1, CREB5, ATF6B) (phosphorylation)
* Calcium cation -> CALM2 group (CALM2, CALML4, CALM1, CALM3, 130020648 [CALM], 130024040 [CALM], 130024076 [CALM])
* CALM2 group -> CAMK1D group (CAMK1D, CAMK1G, CAMK1, CAMK2B, CAMK2G, CAMK2D, CAMK2A, CAMK4)
* CAMK1D group -> the complex of ATF1 + CREB1 group (phosphorylation)
* NR4A2 => STAR
* NR4A1 => STAR
* CREB1 group => STAR
* POMC is linked to MC2R (relation type not given)
* MC2R -> 130017394 [GNAS]/130017428 [GNAS]
* 130017394 [GNAS]/130017428 [GNAS] -> ADCY2 group (ADCY2, ADCY3, ADCY4, ADCY5, ADCY6, ADCY7, ADCY8, ADCY9, 130017598 [ADCY1])
* ADCY2 group -> 3',5'-Cyclic AMP
* 3',5'-Cyclic AMP -> PRKACA/PRKACB
* PRKACA/PRKACB -> the complex of ATF1 + CREB1 group (phosphorylation)
* 130020341 [NPPA] -> NPR1
* NPR1 -> 3',5'-Cyclic GMP
* 3',5'-Cyclic GMP -> PDE2A

Genes:
* 130033045: 3 beta-hydroxysteroid dehydrogenase\/Delta 5-->4-isomerase-like [K00070; EC 1.1.1.145, 5.3.3.1]
* 130036871: cholesterol side-chain cleavage enzyme, mitochondrial [K00498; EC 1.14.15.6]
* 130036036: steroid 21-hydroxylase [K00513; EC 1.14.14.16]
* 130018936: sodium\/potassium-transporting ATPase subunit alpha-2 [K01539; EC 7.2.2.13]
* ATP1A3 (130044157): (RefSeq) sodium\/potassium-transporting ATPase subunit alpha-3 [K01539; EC 7.2.2.13]
* 130045044: sodium\/potassium-transporting ATPase subunit alpha-2 [K01539; EC 7.2.2.13]
* 130045045: sodium\/potassium-transporting ATPase subunit alpha-2-like [K01539; EC 7.2.2.13]
* ATP1A1 (130046143): (RefSeq) sodium\/potassium-transporting ATPase subunit alpha-1 [K01539; EC 7.2.2.13]
* ATP1B1 (130017801): sodium/potassium-transporting ATPase subunit beta [K01540]
* ATP1B2 (130024226): sodium/potassium-transporting ATPase subunit beta [K01540]
* ATP1B3 (130030032): sodium/potassium-transporting ATPase subunit beta [K01540]
* ATP1B4 (130034229): sodium/potassium-transporting ATPase subunit beta [K01540]
* 130020648: calmodulin-alpha-like [K02183]
* 130024040: calmodulin-like protein 3 [K02183]
* 130024076: calmodulin-like [K02183]
* CALM2 (130026327): calmodulin-2 [K02183]
* CALML4 (130035875): calmodulin-like protein 4 [K02183]
* CALM1 (130042005): calmodulin-1 [K02183]
* CALM3 (130044366): calmodulin-3 [K02183]
* PRKCA (130035553): (RefSeq) protein kinase C alpha type [K02677; EC 2.7.11.13]
* AGTR1 (130030455): (RefSeq) type-1 angiotensin II receptor [K04166]
* MC2R (130036122): melanocortin 2 receptor [K04200]
* PRKACA (130028691): cAMP-dependent protein kinase catalytic subunit alpha [K04345; EC 2.7.11.11]
* PRKACB (130032069): cAMP-dependent protein kinase catalytic subunit beta isoform X1 [K04345; EC 2.7.11.11]
* ATF4 (130044847): cyclic AMP-dependent transcription factor ATF-4 [K04374]
* ATF2 (130019652): cyclic AMP-dependent transcription factor ATF-2 [K04450]
* NR4A1 (130029070): nuclear receptor subfamily 4 group A member 1 [K04465]
* CAMK2B (130022684): (RefSeq) calcium\/calmodulin-dependent protein kinase type II subunit beta isoform X1 [K04515; EC 2.7.11.17]
* CAMK2G (130022697): (RefSeq) calcium\/calmodulin-dependent protein kinase type II subunit gamma isoform X1 [K04515; EC 2.7.11.17]
* CAMK2D (130025960): (RefSeq) calcium\/calmodulin-dependent protein kinase type II subunit delta isoform X1 [K04515; EC 2.7.11.17]
* CAMK2A (130032947): (RefSeq) calcium\/calmodulin-dependent protein kinase type II subunit alpha isoform X1 [K04515; EC 2.7.11.17]
* 130017394: guanine nucleotide-binding protein G(s) subunit alpha isoform X1 [K04632]
* 130017428: neuroendocrine secretory protein 55-like [K04632]
* 130027969: guanine nucleotide-binding protein G(q) subunit alpha [K04634]
* GNA11 (130022142): (RefSeq) guanine nucleotide-binding protein subunit alpha-11 [K04635]
* CACNA1C (130027181): voltage-dependent calcium channel L type alpha-1C [K04850]
* CACNA1D (130037309): voltage-dependent calcium channel L type alpha-1D [K04851]
* CACNA1F (130036690): voltage-dependent calcium channel L type alpha-1F [K04853]
* CACNA1G (130035357): voltage-dependent calcium channel T type alpha-1G [K04854]
* CACNA1H (130042856): voltage-dependent calcium channel T type alpha-1H [K04855]
* CACNA1I (130044780): voltage-dependent calcium channel T type alpha-1I [K04856]
* CACNA1S (130019977): voltage-dependent calcium channel L type alpha-1S [K04857]
* KCNK3 (130032633): potassium channel subfamily K member 3 [K04914]
* KCNK9 (130020304): potassium channel subfamily K member 9 [K04919]
* ITPR1 (130037731): inositol 1,4,5-triphosphate receptor type 1 [K04958]
* ITPR2 (130042468): inositol 1,4,5-triphosphate receptor type 2 [K04959]
* ITPR3 (130040240): inositol 1,4,5-triphosphate receptor type 3 [K04960]
* KCNJ5 (130016858): potassium inwardly-rectifying channel subfamily J member 5 [K04999]
* POMC (130035796): proopiomelanocortin [K05228]
* ATP2B3 (130017910): (RefSeq) plasma membrane calcium-transporting ATPase 3 isoform X1 [K05850; EC 7.2.2.10]
* ATP2B1 (130027297): (RefSeq) plasma membrane calcium-transporting ATPase 1 isoform X1 [K05850; EC 7.2.2.10]
* ATP2B4 (130028196): (RefSeq) plasma membrane calcium-transporting ATPase 4 isoform X1 [K05850; EC 7.2.2.10]
* ATP2B2 (130037792): (RefSeq) plasma membrane calcium-transporting ATPase 2 isoform X1 [K05850; EC 7.2.2.10]
* PLCB1 (130030026): (RefSeq) 1-phosphatidylinositol 4,5-bisphosphate phosphodiesterase beta-1 isoform X1 [K05858; EC 3.1.4.11]
* PLCB4 (130030099): (RefSeq) 1-phosphatidylinositol 4,5-bisphosphate phosphodiesterase beta-4 isoform X1 [K05858; EC 3.1.4.11]
* PLCB3 (130039789): (RefSeq) 1-phosphatidylinositol 4,5-bisphosphate phosphodiesterase beta-3 [K05858; EC 3.1.4.11]
* PLCB2 (130041441): (RefSeq) 1-phosphatidylinositol 4,5-bisphosphate phosphodiesterase beta-2 [K05858; EC 3.1.4.11]
* CAMK4 (130046085): calcium/calmodulin-dependent protein kinase type IV [K05869; EC 2.7.11.17]
* CREB1 (130020896): cyclic AMP-responsive element-binding protein 1 isoform X1 [K05870]
* PRKD3 (130031468): (RefSeq) serine\/threonine-protein kinase D3 [K06070; EC 2.7.11.13]
* PRKD1 (130041856): (RefSeq) serine\/threonine-protein kinase D1 isoform X1 [K06070; EC 2.7.11.13]
* PRKD2 (130044357): (RefSeq) serine\/threonine-protein kinase D2 [K06070; EC 2.7.11.13]
* LIPE (130044033): (RefSeq) hormone-sensitive lipase isoform X1 [K07188; EC 3.1.1.79]
* 130017598: adenylate cyclase type 1 [K08041; EC 4.6.1.1]
* ADCY2 (130018356): (RefSeq) adenylate cyclase type 2 [K08042; EC 4.6.1.1]
* ADCY3 (130031339): (RefSeq) adenylate cyclase type 3 [K08043; EC 4.6.1.1]
* ADCY4 (130041522): (RefSeq) adenylate cyclase type 4 [K08044; EC 4.6.1.1]
* ADCY5 (130034999): adenylate cyclase type 5 [K08045; EC 4.6.1.1]
* ADCY6 (130029208): (RefSeq) adenylate cyclase type 6 isoform X1 [K08046; EC 4.6.1.1]
* ADCY7 (130043807): (RefSeq) adenylate cyclase type 7 isoform X1 [K08047; EC 4.6.1.1]
* ADCY8 (130037605): (RefSeq) adenylate cyclase type 8 isoform X1 [K08048; EC 4.6.1.1]
* ADCY9 (130042783): (RefSeq) adenylate cyclase type 9 [K08049; EC 4.6.1.1]
* NR4A2 (130019682): nuclear receptor subfamily 4 group A member 2 [K08558]
* CAMK1D (130023935): (RefSeq) calcium\/calmodulin-dependent protein kinase type 1D [K08794; EC 2.7.11.17]
* CAMK1G (130033698): (RefSeq) calcium\/calmodulin-dependent protein kinase type 1G [K08794; EC 2.7.11.17]
* CAMK1 (130037821): (RefSeq) calcium\/calmodulin-dependent protein kinase type 1 [K08794; EC 2.7.11.17]
* CREB5 (130027313): cyclic AMP-responsive element-binding protein 5 isoform X1 [K09047]
* CREB3 (130026323): cyclic AMP-responsive element-binding protein 3 [K09048]
* CREB3L3 (130028912): cyclic AMP-responsive element-binding protein 3-like protein 3 isoform X1 [K09048]
* CREB3L4 (130031452): cyclic AMP-responsive element-binding protein 3-like protein 4 [K09048]
* CREB3L2 (130032444): cyclic AMP-responsive element-binding protein 3-like protein 2 isoform X1 [K09048]
* CREB3L1 (130038985): cyclic AMP-responsive element-binding protein 3-like protein 1 [K09048]
* ATF6B (130035331): cyclic AMP-dependent transcription factor ATF-6 beta [K09049]
* ATF1 (130029344): activating transcription factor 1 [K09053]
* AGT (130039191): angiotensinogen [K09821]
* NPR1 (130032148): (RefSeq) atrial natriuretic peptide receptor 1 isoform X1 [K12323; EC 4.6.1.2]
* 130020341: natriuretic peptide A [K12334]
* 130028730: low-density lipoprotein receptor-like [K12473]
* DAGLB (130036615): (RefSeq) diacylglycerol lipase-beta [K13806; EC 3.1.1.116]
* DAGLA (130040041): (RefSeq) LOW QUALITY PROTEIN: diacylglycerol lipase-alpha [K13806; EC 3.1.1.116]
* SCARB1 (130039565): (RefSeq) scavenger receptor class B member 1 isoform X1 [K13885]
* ORAI1 (130016423): (RefSeq) calcium release-activated calcium channel protein 1 [K16056]
* STAR (130026006): steroidogenic acute regulatory protein, mitochondrial [K16931]
* PRKCE (130023640): (RefSeq) protein kinase C epsilon type isoform X1 [K18050; EC 2.7.11.13]
* PDE2A (130025091): (RefSeq) cGMP-dependent 3',5'-cyclic phosphodiesterase [K18283; EC 3.1.4.17]
* PRKCB (130045897): (RefSeq) protein kinase C beta type isoform X1 [K19662; EC 2.7.11.13]
* PRKCG (130043464): (RefSeq) protein kinase C gamma type [K19663; EC 2.7.11.13]
